A KEGG organism pathway
Organism: Yersinia entomophaga (Prokaryotes > Bacteria > Enterobacteria > Yersinia)
Projected from a reference pathway through KEGG orthologs, so not all of it need apply to this organism.

Reaction sequence 1
(1) D-Glucose 1-phosphate <=> CDP-glucose. CTP + D-Glucose 1-phosphate <=> Diphosphate + CDP-glucose (R00956, EC 2.7.7.33). Catalysed by glucose-1-phosphate cytidylyltransferase: PL78_00685.
(2) CDP-glucose => CDP-4-dehydro-6-deoxy-D-glucose. CDP-glucose <=> CDP-4-dehydro-6-deoxy-D-glucose + H2O (R02426, EC 4.2.1.45). Catalysed by CDP-glucose 4,6-dehydratase: PL78_00690.
(3) CDP-4-dehydro-6-deoxy-D-glucose => CDP-4-dehydro-3,6-dideoxy-D-glucose. CDP-4-dehydro-3,6-dideoxy-D-glucose + NAD+ + H2O <=> CDP-4-dehydro-6-deoxy-D-glucose + NADH + H+ (R03391, EC 1.17.1.1). Catalysed by CDP-4-dehydro-6-deoxyglucose reductase, E3: PL78_00680; CDP-4-dehydro-6-deoxyglucose reductase, E1: PL78_00695. Alternatively: CDP-4-dehydro-3,6-dideoxy-D-glucose + NADP+ + H2O <=> CDP-4-dehydro-6-deoxy-D-glucose + NADPH + H+ (R03392, EC 1.17.1.1). Catalysed by CDP-4-dehydro-6-deoxyglucose reductase, E3: PL78_00680; CDP-4-dehydro-6-deoxyglucose reductase, E1: PL78_00695.
(4) CDP-4-dehydro-3,6-dideoxy-D-glucose => CDP-3,6-dideoxy-D-glucose. CDP-3,6-dideoxy-D-glucose + NADP+ <=> CDP-4-dehydro-3,6-dideoxy-D-glucose + NADPH + H+ (R04265, EC 1.1.1.342). Catalysed by CDP-paratose synthetase: PL78_00700.
(5) CDP-3,6-dideoxy-D-glucose <=> CDP-3,6-dideoxy-D-mannose (R04266, EC 5.1.3.10). Catalysed by CDP-paratose 2-epimerase: PL78_00705.

Reaction sequence 2
(1) D-Glucose 1-phosphate => dTDP-glucose. dTTP + D-Glucose 1-phosphate <=> Diphosphate + dTDP-glucose (R02328, EC 2.7.7.24). Catalysed by glucose-1-phosphate thymidylyltransferase: PL78_07515.
(2) dTDP-glucose => dTDP-4-oxo-6-deoxy-D-glucose. dTDP-glucose <=> dTDP-4-oxo-6-deoxy-D-glucose + H2O (R06513, EC 4.2.1.46). Catalysed by dTDP-glucose 4,6-dehydratase: PL78_07520.
(3) dTDP-4-oxo-6-deoxy-D-glucose => dTDP-4-amino-4,6-dideoxy-D-galactose. dTDP-4-amino-4,6-dideoxy-D-galactose + 2-Oxoglutarate <=> dTDP-4-oxo-6-deoxy-D-glucose + L-Glutamate (R04438, EC 2.6.1.59). Catalysed by dTDP-4-amino-4,6-dideoxygalactose transaminase: PL78_07505.
(4) dTDP-4-amino-4,6-dideoxy-D-galactose => dTDP-4-acetamido-4,6-dideoxy-alpha-D-galactose. Acetyl-CoA + dTDP-4-amino-4,6-dideoxy-D-galactose <=> CoA + dTDP-4-acetamido-4,6-dideoxy-alpha-D-galactose (R10142, EC 2.3.1.210). Catalysed by dTDP-4-amino-4,6-dideoxy-D-galactose acyltransferase: PL78_07510.

Reaction sequence 3
(1) GDP-mannose => GDP-4-dehydro-6-deoxy-D-mannose. GDP-mannose <=> GDP-4-dehydro-6-deoxy-D-mannose + H2O (R00888, EC 4.2.1.47). Catalysed by GDPmannose 4,6-dehydratase: PL78_00730.
(2) GDP-4-dehydro-6-deoxy-D-mannose => GDP-L-fucose. GDP-L-fucose + NADP+ <=> GDP-4-dehydro-6-deoxy-D-mannose + NADPH + H+ (R05692, EC 1.1.1.271). Catalysed by GDP-L-fucose synthase: PL78_00735.

Reaction sequence 4
(1) UDP-N-acetyl-alpha-D-glucosamine <=> UDP-N-acetyl-D-mannosamine (R00420, EC 5.1.3.14). Catalysed by UDP-N-acetylglucosamine 2-epimerase (non-hydrolysing): PL78_07530.
(2) UDP-N-acetyl-D-mannosamine => UDP-N-acetyl-D-mannosaminouronate. UDP-N-acetyl-D-mannosamine + 2 NAD+ + H2O <=> UDP-N-acetyl-D-mannosaminouronate + 2 NADH + 2 H+ (R03317, EC 1.1.1.336). Catalysed by UDP-N-acetyl-D-mannosaminuronic acid dehydrogenase: wecC (PL78_07525).

Further reactions
  UDP-glucose => UDP-glucuronate. UDP-glucose + H2O + 2 NAD+ <=> UDP-glucuronate + 2 NADH + 2 H+ (R00286, EC 1.1.1.22). Catalysed by UDPglucose 6-dehydrogenase: PL78_04795.
  D-Mannose 1-phosphate <=> GDP-mannose. GTP + D-Mannose 1-phosphate <=> Diphosphate + GDP-mannose (R00885, EC 2.7.7.13). Catalysed by mannose-1-phosphate guanylyltransferase: cpsB (PL78_00745).
  D-Glucose 1-phosphate <=> UDP-glucose. UTP + D-Glucose 1-phosphate <=> Diphosphate + UDP-glucose (R00289, EC 2.7.7.9). Catalysed by UTP--glucose-1-phosphate uridylyltransferase: PL78_02215, PL78_02220.
  N-Acetyl-alpha-D-glucosamine 1-phosphate => UDP-N-acetyl-alpha-D-glucosamine. UTP + N-Acetyl-alpha-D-glucosamine 1-phosphate <=> Diphosphate + UDP-N-acetyl-alpha-D-glucosamine (R00416, EC 2.7.7.23). Catalysed by bifunctional UDP-N-acetylglucosamine pyrophosphorylase / glucosamine-1-phosphate N-acetyltransferase: glmU (PL78_12550).

Other genes on the map
  PL78_01610: UDP-galactose-4-epimerase [K01784; EC 5.1.3.2]
  PL78_05200: mannose-6-phosphate isomerase [K01809; EC 5.3.1.8]
  PL78_00755: phosphomannomutase [K01840; EC 5.4.2.8]

This pathway is O-Antigen nucleotide sugar biosynthesis - Yersinia entomophaga.
KEGG pathway yeg00541
Class: Metabolism > Glycan biosynthesis and metabolism

Modules complete in this genome
  CMP-KDO biosynthesis, ribulose-5P => CMP-KDO (M00063)
  ADP-LDmanHep biosynthesis, sedoheptulose-7P => ADP-LDmanHep (M00064)
  Und-P-alpha-L-Ara4N biosynthesis, UDP-Glc => UDP-L-Ara4FN => Und-P-alpha-L-Ara4N (M00761)
  GDP-L-Fuc biosynthesis, GDP-Man => GDP-L-Fuc (M01016)
  CDP-Tyv biosynthesis, Glc-1P => CDP-Par => CDP-Tyv (M01029)
  UDP-ManNAcA biosynthesis, UDP-GlcNAc => UDP-ManNAcA (M01014)
  dTDP-D-Fuc4NAc biosynthesis, Glc-1P => dTDP-D-Fuc4NAc (M01025)
